# Thiamine metabolism - Vibrio natriegens
KEGG pathway vna00730
Organism: Vibrio natriegens (Prokaryotes > Bacteria > other Gammaproteobacteria > Vibrio)
Projected from a reference pathway through KEGG orthologs, so not all of it need apply to this organism.
Only part of this genome's gene assignments is listed here.
Class: Metabolism > Metabolism of cofactors and vitamins

[Thiamine biosynthesis, prokaryotes, AIR (+ DXP/tyrosine) => TMP/TPP (module M00127, complete in this genome)]
1) Sulfur-carrier protein => Adenylyl-[sulfur-carrier protein]. Sulfur-carrier protein + ATP <=> Adenylyl-[sulfur-carrier protein] + Diphosphate (R07459, EC 2.7.7.73). Catalysed by sulfur carrier protein ThiS adenylyltransferase: PN96_13670.
2) Adenylyl-[sulfur-carrier protein] => Thiocarboxy-[sulfur-carrier protein]. [Enzyme]-S-sulfanylcysteine + Adenylyl-[sulfur-carrier protein] + Reduced acceptor <=> AMP + Thiocarboxy-[sulfur-carrier protein] + [Enzyme]-cysteine + Acceptor (R07461, EC 2.8.1.4). Catalysed by tRNA uracil 4-sulfurtransferase: PN96_10055.
3) New starting compound: L-Tyrosine => Iminoglycine. L-Tyrosine + S-Adenosyl-L-methionine + Reduced acceptor <=> Iminoglycine + 4-Cresol + 5'-Deoxyadenosine + L-Methionine + Acceptor (R10246, EC 4.1.99.19). Catalysed by 2-iminoacetate synthase: thiH (PN96_13685).
4) 1-Deoxy-D-xylulose 5-phosphate + Iminoglycine + Thiocarboxy-[sulfur-carrier protein] => 2-[(2R,5Z)-2-Carboxy-4-methylthiazol-5(2H)-ylidene]ethyl phosphate. 1-Deoxy-D-xylulose 5-phosphate + Iminoglycine + Thiocarboxy-[sulfur-carrier protein] <=> 2-[(2R,5Z)-2-Carboxy-4-methylthiazol-5(2H)-ylidene]ethyl phosphate + Sulfur-carrier protein + 2 H2O (R10247, EC 2.8.1.10). Catalysed by thiazole synthase: PN96_13680.
5) 2-[(2R,5Z)-2-Carboxy-4-methylthiazol-5(2H)-ylidene]ethyl phosphate => 2-(2-Carboxy-4-methylthiazol-5-yl)ethyl phosphate. Reaction R09977.
6) New starting compound: Aminoimidazole ribotide => 4-Amino-2-methyl-5-(phosphooxymethyl)pyrimidine. Aminoimidazole ribotide + S-Adenosyl-L-methionine <=> 4-Amino-2-methyl-5-(phosphooxymethyl)pyrimidine + 5'-Deoxyadenosine + L-Methionine + Formate + CO (R03472, EC 4.1.99.17). Catalysed by phosphomethylpyrimidine synthase: PN96_13660.
7) 4-Amino-2-methyl-5-(phosphooxymethyl)pyrimidine => 4-Amino-5-hydroxymethyl-2-methylpyrimidine diphosphate. ATP + 4-Amino-2-methyl-5-(phosphooxymethyl)pyrimidine <=> ADP + 4-Amino-5-hydroxymethyl-2-methylpyrimidine diphosphate (R04509, EC 2.7.4.7). Catalysed by hydroxymethylpyrimidine/phosphomethylpyrimidine kinase: PN96_16705.
8) 4-Amino-5-hydroxymethyl-2-methylpyrimidine diphosphate + 2-(2-Carboxy-4-methylthiazol-5-yl)ethyl phosphate => Thiamin monophosphate. 4-Amino-5-hydroxymethyl-2-methylpyrimidine diphosphate + 2-(2-Carboxy-4-methylthiazol-5-yl)ethyl phosphate <=> Thiamin monophosphate + Diphosphate + CO2 (R10712, EC 2.5.1.3). Catalysed by thiamine-phosphate pyrophosphorylase: thiE (PN96_13665), PN96_16675.
9) Thiamin monophosphate => Thiamin diphosphate. ATP + Thiamin monophosphate <=> ADP + Thiamin diphosphate (R00617, EC 2.7.4.16). Catalysed by thiamine-monophosphate kinase: PN96_10090.

[Thiamine salvage pathway, HMP/HET => TMP (module M00899, complete in this genome)]
1) 5-(2-Hydroxyethyl)-4-methylthiazole => 4-Methyl-5-(2-phosphooxyethyl)thiazole. ATP + 5-(2-Hydroxyethyl)-4-methylthiazole <=> ADP + 4-Methyl-5-(2-phosphooxyethyl)thiazole (R04448, EC 2.7.1.50). Catalysed by hydroxyethylthiazole kinase: PN96_16680.
2) New starting compound: 4-Amino-5-hydroxymethyl-2-methylpyrimidine => 4-Amino-2-methyl-5-(phosphooxymethyl)pyrimidine. ATP + 4-Amino-5-hydroxymethyl-2-methylpyrimidine <=> ADP + 4-Amino-2-methyl-5-(phosphooxymethyl)pyrimidine (R03471, EC 2.7.1.49). Catalysed by hydroxymethylpyrimidine/phosphomethylpyrimidine kinase: PN96_16705.
3) 4-Amino-2-methyl-5-(phosphooxymethyl)pyrimidine => 4-Amino-5-hydroxymethyl-2-methylpyrimidine diphosphate. Reaction R04509 (PN96_16705), as in step 7 of module M00127.
4) 4-Amino-5-hydroxymethyl-2-methylpyrimidine diphosphate + 4-Methyl-5-(2-phosphooxyethyl)thiazole => Thiamin monophosphate. 4-Amino-5-hydroxymethyl-2-methylpyrimidine diphosphate + 4-Methyl-5-(2-phosphooxyethyl)thiazole <=> Diphosphate + Thiamin monophosphate (R03223, EC 2.5.1.3). Catalysed by thiamine-phosphate pyrophosphorylase: thiE, PN96_16675.

[Further reactions]
  Thiamin monophosphate => Thiamine. Thiamin monophosphate + H2O <=> Thiamine + Orthophosphate (R02135, EC 3.1.3.1, 3.1.3.100). Catalysed by alkaline phosphatase: PN96_03005; ribosome biogenesis GTPase / thiamine phosphate phosphatase: PN96_14455, PN96_15635.
  Thiamin diphosphate => Thiamin monophosphate. Thiamin diphosphate + H2O <=> Thiamin monophosphate + Orthophosphate (R00615, EC 3.6.1.-). Catalysed by ribosome biogenesis GTPase / thiamine phosphate phosphatase: PN96_14455, PN96_15635.
  Thiamin diphosphate => Thiamin triphosphate. Thiamin diphosphate + ADP <=> Thiamin triphosphate + AMP (R11319, EC 2.7.4.3). Catalysed by adenylate kinase: PN96_09400.
  Thiamine => 4-Amino-5-hydroxymethyl-2-methylpyrimidine + 5-(2-Hydroxyethyl)-4-methylthiazole. Thiamine + H2O <=> 4-Amino-5-hydroxymethyl-2-methylpyrimidine + 5-(2-Hydroxyethyl)-4-methylthiazole + H+ (R02133, EC 3.5.99.2). Catalysed by thiaminase (transcriptional activator TenA): PN96_16685.
  Thiamine => Thiamin monophosphate. ATP + Thiamine <=> ADP + Thiamin monophosphate (R02134, EC 2.7.1.89). Catalysed by thiamine kinase: PN96_08570.
  4-Amino-5-aminomethyl-2-methylpyrimidine => 4-Amino-5-hydroxymethyl-2-methylpyrimidine. 4-Amino-5-aminomethyl-2-methylpyrimidine + H2O <=> 4-Amino-5-hydroxymethyl-2-methylpyrimidine + Ammonia (R09993, EC 3.5.99.2). Catalysed by thiaminase (transcriptional activator TenA): PN96_16685.
  D-Glyceraldehyde 3-phosphate + Pyruvate => 1-Deoxy-D-xylulose 5-phosphate. Pyruvate + D-Glyceraldehyde 3-phosphate <=> 1-Deoxy-D-xylulose 5-phosphate + CO2 (R05636, EC 2.2.1.7). Catalysed by 1-deoxy-D-xylulose-5-phosphate synthase: PN96_10080.
  [Enzyme]-cysteine + L-Cysteine => [Enzyme]-S-sulfanylcysteine. [Enzyme]-cysteine + L-Cysteine <=> [Enzyme]-S-sulfanylcysteine + L-Alanine (R07460, EC 2.8.1.7). Catalysed by cysteine desulfurase: PN96_10525, PN96_19240.

[Modules complete in this genome]
  Thiamine biosynthesis, prokaryotes, AIR (+ DXP/tyrosine) => TMP/TPP (M00127)
  Thiamine salvage pathway, HMP/HET => TMP (M00899)
